Organism: Paucidesulfovibrio gracilis DSM 16080. Proteins placed by automatic annotation (unreviewed entries).

Sub-pathway: CoA from (R)-pantothenate
Step 1 of 5: pantothenate kinase (EC 2.7.1.33). Genes: coaX (SAMN02745704_02366, A0A1T4XQD2)
  (R)-pantothenate + ATP = (R)-4'-phosphopantothenate + ADP + H(+) [RHEA:16373]
Step 3 of 5: phosphopantothenoylcysteine decarboxylase (EC 4.1.1.36); phosphopantothenate--cysteine ligase (CTP) (EC 6.3.2.5). Genes: coaBC (SAMN02745704_02283, A0A1T4XNC2)
  N-[(R)-4-phosphopantothenoyl]-L-cysteine + H(+) = (R)-4'-phosphopantetheine + CO2 [RHEA:16793]
  (R)-4'-phosphopantothenate + L-cysteine + CTP = N-[(R)-4-phosphopantothenoyl]-L-cysteine + CMP + diphosphate + H(+) [RHEA:19397]
Step 4 of 5: pantetheine-phosphate adenylyltransferase (EC 2.7.7.3). Genes: coaD (SAMN02745704_01343, A0A1T4WU29)
  (R)-4'-phosphopantetheine + ATP + H(+) = 3'-dephospho-CoA + diphosphate [RHEA:19801]
Step 5 of 5: dephospho-CoA kinase (EC 2.7.1.24). Genes: coaE (SAMN02745704_00672, A0A1T4WBQ1)
  3'-dephospho-CoA + ATP = ADP + CoA + H(+) [RHEA:18245]

Pathway: coenzyme A biosynthesis (cofactor biosynthesis) in Paucidesulfovibrio gracilis DSM 16080.
